# Biosynthesis of unsaturated fatty acids - Rhodanobacter denitrificans
KEGG pathway rhd01040
Organism: Rhodanobacter denitrificans (Prokaryotes > Bacteria > other Gammaproteobacteria > Rhodanobacter)
Projected from a reference pathway through KEGG orthologs, so not all of it need apply to this organism.
Class: Metabolism > Lipid metabolism

[Reactions]
* Palmitoyl-CoA => Hexadecanoic acid. Palmitoyl-CoA + H2O <=> CoA + Hexadecanoic acid (R01274, EC 3.1.2.2, 3.1.2.20, 3.1.2.-). Catalysed by acyl-CoA thioesterase I: R2APBS1_0880; acyl-CoA thioesterase II: R2APBS1_2716.
* Stearoyl-CoA => Oleoyl-CoA. Stearoyl-CoA + 2 Ferrocytochrome b5 + Oxygen + 2 H+ <=> Oleoyl-CoA + 2 Ferricytochrome b5 + 2 H2O (R02222, EC 1.14.19.1). Catalysed by stearoyl-CoA desaturase (Delta-9 desaturase): R2APBS1_0203, R2APBS1_3550.
* Palmitoyl-CoA => Palmitoleoyl-CoA. Palmitoyl-CoA + 2 Ferrocytochrome b5 + Oxygen + 2 H+ <=> Palmitoleoyl-CoA + 2 Ferricytochrome b5 + 2 H2O (R12173, EC 1.14.19.1). Catalysed by stearoyl-CoA desaturase (Delta-9 desaturase): R2APBS1_0203, R2APBS1_3550.
